A KEGG organism pathway
Organism: Microbacterium jiangjiandongii (Prokaryotes > Bacteria > Actinomycetota > Microbacterium)
The steps and any description are KEGG's general ones. This genome's genes are matched to them by orthology.
Only part of this genome's gene assignments is listed here.

Reactions
4-Methyl-2-oxopentanoate + Thiamin diphosphate => 3-Methyl-1-hydroxybutyl-ThPP. 4-Methyl-2-oxopentanoate + Thiamin diphosphate <=> 3-Methyl-1-hydroxybutyl-ThPP + CO2 (R07601, EC 1.2.4.4). Catalysed by 2-oxoisovalerate dehydrogenase E1 component subunit beta: QNO14_05790.
3-Methyl-1-hydroxybutyl-ThPP + Enzyme N6-(lipoyl)lysine <=> [Dihydrolipoyllysine-residue (2-methylpropanoyl)transferase] S-(3-methylbutanoyl)dihydrolipoyllysine + Thiamin diphosphate (R07602, EC 1.2.4.4). Catalysed by 2-oxoisovalerate dehydrogenase E1 component subunit beta: QNO14_05790.
Enzyme N6-(dihydrolipoyl)lysine => Enzyme N6-(lipoyl)lysine. Enzyme N6-(dihydrolipoyl)lysine + NAD+ <=> Enzyme N6-(lipoyl)lysine + NADH + H+ (R07618, EC 1.8.1.4). Catalysed by dihydrolipoyl dehydrogenase: lpdA (QNO14_05120), lpdA (QNO14_06600).
3-Methylcrotonyl-CoA => 3-Methylglutaconyl-CoA. ATP + 3-Methylcrotonyl-CoA + HCO3- <=> ADP + Orthophosphate + 3-Methylglutaconyl-CoA (R04138, EC 6.4.1.4). Catalysed by 3-methylcrotonyl-CoA carboxylase beta subunit: QNO14_05805.
3-Methyl-2-oxobutanoic acid + Thiamin diphosphate => 2-Methyl-1-hydroxypropyl-ThPP. 3-Methyl-2-oxobutanoic acid + Thiamin diphosphate <=> 2-Methyl-1-hydroxypropyl-ThPP + CO2 (R07599, EC 1.2.4.4). Catalysed by 2-oxoisovalerate dehydrogenase E1 component subunit beta: QNO14_05790.
2-Methyl-1-hydroxypropyl-ThPP + Enzyme N6-(lipoyl)lysine <=> [Dihydrolipoyllysine-residue (2-methylpropanoyl)transferase] S-(2-methylpropanoyl)dihydrolipoyllysine + Thiamin diphosphate (R07600, EC 1.2.4.4). Catalysed by 2-oxoisovalerate dehydrogenase E1 component subunit beta: QNO14_05790.
(S)-3-Methyl-2-oxopentanoic acid + Thiamin diphosphate => 2-Methyl-1-hydroxybutyl-ThPP. (S)-3-Methyl-2-oxopentanoic acid + Thiamin diphosphate <=> 2-Methyl-1-hydroxybutyl-ThPP + CO2 (R07603, EC 1.2.4.4). Catalysed by 2-oxoisovalerate dehydrogenase E1 component subunit beta: QNO14_05790.
Enzyme N6-(lipoyl)lysine + 2-Methyl-1-hydroxybutyl-ThPP => [Dihydrolipoyllysine-residue (2-methylpropanoyl)transferase] S-(2-methylbutanoyl)dihydrolipoyllysine + Thiamin diphosphate. 2-Methyl-1-hydroxybutyl-ThPP + Enzyme N6-(lipoyl)lysine <=> [Dihydrolipoyllysine-residue (2-methylpropanoyl)transferase] S-(2-methylbutanoyl)dihydrolipoyllysine + Thiamin diphosphate (R07604, EC 1.2.4.4). Catalysed by 2-oxoisovalerate dehydrogenase E1 component subunit beta: QNO14_05790.
2-Methylbut-2-enoyl-CoA => (2S,3S)-3-Hydroxy-2-methylbutanoyl-CoA. (2S,3S)-3-Hydroxy-2-methylbutanoyl-CoA <=> 2-Methylbut-2-enoyl-CoA + H2O (R04204, EC 4.2.1.17). Catalysed by enoyl-CoA hydratase: QNO14_13565.
2-Methylprop-2-enoyl-CoA => (S)-3-Hydroxyisobutyryl-CoA. 2-Methylprop-2-enoyl-CoA + H2O <=> (S)-3-Hydroxyisobutyryl-CoA (R04224, EC 4.2.1.17). Catalysed by enoyl-CoA hydratase: QNO14_13565.
3-Methylcrotonyl-CoA <=> 3-Hydroxyisovaleryl-CoA. 3-Hydroxyisovaleryl-CoA <=> 3-Methylcrotonyl-CoA + H2O (R04137, EC 4.2.1.17). Catalysed by enoyl-CoA hydratase: QNO14_13565.
L-3-Aminoisobutanoate <=> (S)-Methylmalonate semialdehyde. L-3-Aminoisobutanoate + 2-Oxoglutarate <=> (S)-Methylmalonate semialdehyde + L-Glutamate (R04188, EC 2.6.1.22). Catalysed by 4-aminobutyrate aminotransferase / (S)-3-amino-2-methylpropionate transaminase / 5-aminovalerate transaminase: gabT (QNO14_11655).

The pathway described above: Valine, leucine and isoleucine degradation - Microbacterium jiangjiandongii
KEGG pathway mji00280
Class: Metabolism > Amino acid metabolism
